A KEGG organism pathway
Organism: Panicum hallii (Hall's panicgrass) (Eukaryotes > Plants > Monocots > Grass family)
Projected from a reference pathway through KEGG orthologs, so not all of it need apply to this organism.

Interactions and regulation (reference wiring, genes placed by orthology):
- 112880730 [iscS]/112888687 [iscS] activates 112886362 [TST]/112900030 [TST].
- 112886362 [TST]/112900030 [TST] activates 112889264 [MOCS3]/112900018 [MOCS3].
- 112895099 [CTU1] activates 112888096 [CTU2].
- 112880730 [iscS]/112888687 [iscS] activates 112889264 [MOCS3]/112900018 [MOCS3].
- 112883557 [URM1] activates 112889264 [MOCS3]/112900018 [MOCS3].
- 112880928 [MOCS2B] binds 112889264 [MOCS3]/112900018 [MOCS3] and 112902243 [MOCS2A].

Genes:
- 112880730: cysteine desulfurase, mitochondrial-like [K04487; EC 2.8.1.7]
- 112888687: cysteine desulfurase, mitochondrial-like [K04487; EC 2.8.1.7]
- 112886362: thiosulfate/3-mercaptopyruvate sulfurtransferase 2-like isoform X1 [K01011; EC 2.8.1.1, 2.8.1.2]
- 112900030: thiosulfate/3-mercaptopyruvate sulfurtransferase 1, mitochondrial-like isoform X1 [K01011; EC 2.8.1.1, 2.8.1.2]
- 112883557: ubiquitin-related modifier 1 homolog [K12161]
- 112889264: adenylyltransferase and sulfurtransferase MOCS3-1 [K11996; EC 2.7.7.80, 2.8.1.11]
- 112900018: adenylyltransferase and sulfurtransferase MOCS3-like isoform X1 [K11996; EC 2.7.7.80, 2.8.1.11]
- 112895099: cytoplasmic tRNA 2-thiolation protein 1 [K14168; EC 2.7.7.-]
- 112888096: cytoplasmic tRNA 2-thiolation protein 2 isoform X1 [K14169]
- 112902243: molybdopterin synthase sulfur carrier subunit [K21232]
- 112880928: molybdopterin synthase catalytic subunit [K03635; EC 2.8.1.12]
- 112897048: GTP 3',8-cyclase, mitochondrial [K03639; EC 4.1.99.22]
- 112893360: cyclic pyranopterin monophosphate synthase, mitochondrial-like isoform X1 [K03637; EC 4.6.1.17]
- 112898953: cyclic pyranopterin monophosphate synthase, mitochondrial-like [K03637; EC 4.6.1.17]

This pathway is Sulfur relay system - Panicum hallii (Hall's panicgrass).
KEGG pathway phai04122
Class: Genetic Information Processing > Folding, sorting and degradation
